One subsystem of fwgem Scytosiphon promiscuus MALE, a genome-scale metabolic model of Scytosiphon promiscuus: 12 reactions and 52 genes.

1. (S)-Malate:NADP+ oxidoreductase(oxaloacetate-decarboxylating)
   (S)-malate + NAD+ => pyruvate + CO2 + NADH  (cytosol)
   Genes: (S_promiscuus_M_contig2_4799_1) or (S_promiscuus_M_contig24_7197_1) or (S_promiscuus_M_contig11_1421_1)

2. 2-Phospho-D-glycerate hydro-lyase
   2-phospho-D-glycerate <=> phosphoenolpyruvate + H2O  (cytosol)
   Genes: (S_promiscuus_M_contig13_2275_1) or (S_promiscuus_M_contig4_12123_1) or (S_promiscuus_M_contig14_2866_1)

3. ATP:oxaloacetate carboxy-lyase (transphosphorylating)
   oxaloacetate + ATP <=> CO2 + phosphoenolpyruvate + ADP  (cytosol)
   Genes: S_promiscuus_M_contig21_6038_1

4. phosphoglycerate mutase
   2-phospho-D-glycerate <=> 3-phospho-D-glycerate  (cytosol)
   Genes: S_promiscuus_M_contig9_19121_1

5. ATP:3-phospho-D-glycerate 1-phosphotransferase
   3-phospho-D-glycerate + ATP <=> 3-phospho-D-glyceroyl phosphate + ADP  (cytosol)
   Genes: (S_promiscuus_M_contig19_4481_1) or (S_promiscuus_M_contig36_11152_1) or (S_promiscuus_M_contig19_4571_1) or (S_promiscuus_M_contig23_6772_1) or (S_promiscuus_M_contig2_5305_1) or (S_promiscuus_M_contig34_10779_1) or (S_promiscuus_M_contig22_6421_1) or (S_promiscuus_M_contig4_12654_1) or (S_promiscuus_M_contig19_4571_1 and S_promiscuus_M_contig36_11152_1) or (S_promiscuus_M_contig5_14564_1 and S_promiscuus_M_contig5_14565_1)

6. D-Glyceraldehyde-3-phosphate:NAD+ oxidoreductase(phosphorylating)
   D-glyceraldehyde 3-phosphate + phosphate + NAD+ <=> H+ + 3-phospho-D-glyceroyl phosphate + NADH  (cytosol)
   Genes: (S_promiscuus_M_contig22_6363_1) or (S_promiscuus_M_contig5_14657_1) or (S_promiscuus_M_contig62_16767_1) or (S_promiscuus_M_contig18_4263_1) or (S_promiscuus_M_contig22_6542_1) or (S_promiscuus_M_contig32_10142_1) or (S_promiscuus_M_contig31_9842_1) or (S_promiscuus_M_contig62_16767_1 and S_promiscuus_M_contig32_10142_1)

7. 1,6-Diphosphofructose aldolase
   β-D-fructofuranose 1,6-bisphosphate <=> D-glyceraldehyde 3-phosphate + glycerone phosphate  (cytosol)
   Genes: (S_promiscuus_M_contig4_12542_1) or (S_promiscuus_M_contig16_3410_1) or (S_promiscuus_M_contig56_15638_1) or (S_promiscuus_M_contig9_18998_1) or (S_promiscuus_M_contig11_1594_1) or (S_promiscuus_M_contig7_17065_1) or (S_promiscuus_M_contig2_5274_1) or (S_promiscuus_M_contig48_14054_1) or (S_promiscuus_M_contig6_15980_1) or (S_promiscuus_M_contig56_15638_1 and S_promiscuus_M_contig56_15637_1)

8. D-Glyceraldehyde-3-phosphate ketol-isomerase
   D-glyceraldehyde 3-phosphate <=> glycerone phosphate  (cytosol)
   Genes: (S_promiscuus_M_contig31_9842_1) or (S_promiscuus_M_contig65_16864_1) or (S_promiscuus_M_contig22_6542_1)

9. fructose 1,6-bisphosphate 1-phosphatase
   β-D-fructofuranose 1,6-bisphosphate + H2O => β-D-fructofuranose 6-phosphate + phosphate  (cytosol)
   Genes: (S_promiscuus_M_contig16_3746_1) or (S_promiscuus_M_contig4_12152_1) or (S_promiscuus_M_contig6_16606_1) or (S_promiscuus_M_contig6_16191_1) or (S_promiscuus_M_contig32_10339_1) or (S_promiscuus_M_contig5_14625_1)

10. beta-D-Glucose 6-phosphate ketol-isomerase
   α-D-glucose 6-phosphate <=> β-D-fructofuranose 6-phosphate  (cytosol)
   Genes: (S_promiscuus_M_contig46_13898_1) or (S_promiscuus_M_contig12_1845_1) or (S_promiscuus_M_contig18_4293_1) or (S_promiscuus_M_contig46_13898_1 and S_promiscuus_M_contig12_1845_1)

11. (S)-malate:NAD+ oxidoreductase
   (S)-malate + NAD+ <=> oxaloacetate + NADH + H+  (cytosol)
   Genes: (S_promiscuus_M_contig7_17443_1) or (S_promiscuus_M_contig7_17309_1) or (S_promiscuus_M_contig9_19115_1) or (S_promiscuus_M_contig17_3836_1) or (S_promiscuus_M_contig9_18647_1)

12. (S)-Malate:NADP+ oxidoreductase(oxaloacetate-decarboxylating)
   (S)-malate + NADP+ => pyruvate + CO2 + NADPH  (cytosol)
   Genes: (S_promiscuus_M_contig24_7197_1) or (S_promiscuus_M_contig2_4799_1) or (S_promiscuus_M_contig8_18467_1 and S_promiscuus_M_contig8_18466_1) or (S_promiscuus_M_contig8_18467_1) or (S_promiscuus_M_contig11_1421_1) or (S_promiscuus_M_contig8_18466_1)

Subsystem: gluconeogenesis I